Pathway: Viral life cycle - HIV-1 - Cryptococcus deuterogattii
KEGG pathway cdeu03250
Organism: Cryptococcus deuterogattii (Eukaryotes > Fungi > Basidiomycetes > Tremellomycetes)
The steps and any description are KEGG's general ones. This genome's genes are matched to them by orthology.
Class: Genetic Information Processing > Information processing in viruses

[Interactions and regulation (reference wiring, genes placed by orthology)]
  CNBG_5311 [HGS] binds CNBG_9345 [TSG101].
  CNBG_3970 [RAN] binds CNBG_2191 [XPO1].

[Genes]
  CNBG_3360: peptidyl-prolyl cis-trans isomerase NIMA-interacting 1 [K09578; EC 5.2.1.8]
  CNBG_1192: uncharacterized protein [K11648]
  CNBG_5159: transportin-3 [K15436]
  CNBG_0230: histone acetyltransferase [K06062; EC 2.3.1.48]
  CNBG_2840: transcription elongation factor SPT4 [K15171]
  CNBG_1287: transcription elongation factor SPT5 [K15172]
  CNBG_2191: exportin-1 [K14290]
  CNBG_3970: GTP-binding nuclear protein spi1 [K07936]
  CNBG_5311: vacuolar protein sorting-associated protein 27 [K12182]
  CNBG_9345: ESCRT-I complex subunit TSG101 [K12183]
  CNBG_0833: charged multivesicular body protein 6 [K12195]
  CNBG_3856: vacuolar-sorting protein SNF7 [K12194]
  CNBG_2047: pH-response regulator protein palA/RIM20 [K12200]
  CNBG_2560: vacuolar protein-sorting-associated protein 4 [K12196]
